7,8-dihydroneopterin triphosphate biosynthesis in Paenibacillus aquistagni

Class: Cofactor biosynthesis. Proteins placed by automatic annotation (unreviewed entries).

Sub-pathway: 7,8-dihydroneopterin triphosphate from GTP
Step 1 of 1: GTP cyclohydrolase I (EC 3.5.4.16). Genes: folE (SAMN06295960_3284, A0A1X7LDC0)
  GTP + H2O = 7,8-dihydroneopterin 3'-triphosphate + formate + H(+) [RHEA:17473]
